A KEGG organism pathway
Organism: Corynebacterium hesseae (Prokaryotes > Bacteria > Actinomycetota > Corynebacterium)
The steps and any description are KEGG's general ones. This genome's genes are matched to them by orthology.
Only part of this genome's gene assignments is listed here.

[Reaction sequence 1]
1) Pyruvate => (S)-2-Acetolactate. (S)-2-Acetolactate + CO2 <=> 2 Pyruvate (R00226, EC 2.2.1.6). Catalysed by acetolactate synthase I/II/III large subunit: R3O64_05830; acetolactate synthase I/III small subunit: ilvN (R3O64_05835).
2) (S)-2-Acetolactate <=> 3-Hydroxy-3-methyl-2-oxobutanoic acid (R05071, EC 1.1.1.86). Catalysed by ketol-acid reductoisomerase: ilvC (R3O64_05840).
3) 3-Hydroxy-3-methyl-2-oxobutanoic acid <=> (R)-2,3-Dihydroxy-3-methylbutanoate. (R)-2,3-Dihydroxy-3-methylbutanoate + NADP+ <=> 3-Hydroxy-3-methyl-2-oxobutanoic acid + NADPH + H+ (R04440, EC 1.1.1.86). Catalysed by ketol-acid reductoisomerase: ilvC.
* Alternative to steps 2-3: (S)-2-Acetolactate => (R)-2,3-Dihydroxy-3-methylbutanoate. (R)-2,3-Dihydroxy-3-methylbutanoate + NADP+ <=> (S)-2-Acetolactate + NADPH + H+ (R04439, EC 1.1.1.86). Catalysed by ketol-acid reductoisomerase: ilvC.
4) (R)-2,3-Dihydroxy-3-methylbutanoate => 3-Methyl-2-oxobutanoic acid. (R)-2,3-Dihydroxy-3-methylbutanoate <=> 3-Methyl-2-oxobutanoic acid + H2O (R04441, EC 4.2.1.9). Catalysed by dihydroxy-acid dehydratase: ilvD (R3O64_05820).
5) 3-Methyl-2-oxobutanoic acid => L-Valine. L-Valine + 2-Oxoglutarate <=> 3-Methyl-2-oxobutanoic acid + L-Glutamate (R01214, EC 2.6.1.42). Catalysed by branched-chain amino acid aminotransferase: R3O64_08840.
6) New starting compound: 2-Oxobutanoate => (S)-2-Aceto-2-hydroxybutanoate. Pyruvate + 2-Oxobutanoate <=> (S)-2-Aceto-2-hydroxybutanoate + CO2 (R08648, EC 2.2.1.6). Catalysed by acetolactate synthase I/II/III large subunit: R3O64_05830; acetolactate synthase I/III small subunit: ilvN.
7) (S)-2-Aceto-2-hydroxybutanoate <=> (R)-3-Hydroxy-3-methyl-2-oxopentanoate (R05069, EC 1.1.1.86). Catalysed by ketol-acid reductoisomerase: ilvC.
8) (R)-3-Hydroxy-3-methyl-2-oxopentanoate <=> (R)-2,3-Dihydroxy-3-methylpentanoate. (R)-2,3-Dihydroxy-3-methylpentanoate + NADP+ <=> (R)-3-Hydroxy-3-methyl-2-oxopentanoate + NADPH + H+ (R05068, EC 1.1.1.86). Catalysed by ketol-acid reductoisomerase: ilvC.
9) (R)-2,3-Dihydroxy-3-methylpentanoate => (S)-3-Methyl-2-oxopentanoic acid. (R)-2,3-Dihydroxy-3-methylpentanoate <=> (S)-3-Methyl-2-oxopentanoic acid + H2O (R05070, EC 4.2.1.9). Catalysed by dihydroxy-acid dehydratase: ilvD.
10) (S)-3-Methyl-2-oxopentanoic acid => L-Isoleucine. L-Isoleucine + 2-Oxoglutarate <=> (S)-3-Methyl-2-oxopentanoic acid + L-Glutamate (R02199, EC 2.6.1.42). Catalysed by branched-chain amino acid aminotransferase: R3O64_08840.

[Reaction sequence 2 (genes listed for only part of it)]
1) 3-Methyl-2-oxobutanoic acid + Acetyl-CoA => alpha-Isopropylmalate. alpha-Isopropylmalate + CoA <=> Acetyl-CoA + 3-Methyl-2-oxobutanoic acid + H2O (R01213, EC 2.3.3.13). Catalysed by 2-isopropylmalate synthase: leuA (R3O64_00960).
2) alpha-Isopropylmalate <=> (2R,3S)-3-Isopropylmalate. alpha-Isopropylmalate <=> 2-Isopropylmaleate + H2O (R03968, EC 4.2.1.33). Catalysed by 3-isopropylmalate/(R)-2-methylmalate dehydratase large subunit: leuC (R3O64_06020); 3-isopropylmalate/(R)-2-methylmalate dehydratase small subunit: leuD (R3O64_06025). Then: (2R,3S)-3-Isopropylmalate <=> 2-Isopropylmaleate + H2O (R04001, EC 4.2.1.33). Catalysed by 3-isopropylmalate/(R)-2-methylmalate dehydratase large subunit: leuC; 3-isopropylmalate/(R)-2-methylmalate dehydratase small subunit: leuD.
3) (2R,3S)-3-Isopropylmalate => 4-Methyl-2-oxopentanoate. Reaction R04426 then R01652.

[Further reactions]
* L-Threonine => 2-Oxobutanoate. L-Threonine <=> 2-Oxobutanoate + Ammonia (R00996, EC 4.3.1.19). Catalysed by threonine dehydratase: ilvA (R3O64_08490).
* (R)-2-Methylmalate => 2-Methylmaleate. (R)-2-Methylmalate <=> 2-Methylmaleate + H2O (R03896, EC 4.2.1.35). Catalysed by 3-isopropylmalate/(R)-2-methylmalate dehydratase large subunit: leuC; 3-isopropylmalate/(R)-2-methylmalate dehydratase small subunit: leuD.
* 2-Methylmaleate => D-erythro-3-Methylmalate. 2-Methylmaleate + H2O <=> D-erythro-3-Methylmalate (R03898, EC 4.2.1.35). Catalysed by 3-isopropylmalate/(R)-2-methylmalate dehydratase large subunit: leuC; 3-isopropylmalate/(R)-2-methylmalate dehydratase small subunit: leuD.
* L-Leucine <=> 4-Methyl-2-oxopentanoate. L-Leucine + 2-Oxoglutarate <=> 4-Methyl-2-oxopentanoate + L-Glutamate (R01090, EC 2.6.1.42). Catalysed by branched-chain amino acid aminotransferase: R3O64_08840.

This pathway is Valine, leucine and isoleucine biosynthesis - Corynebacterium hesseae.
KEGG pathway ches00290
Class: Metabolism > Amino acid metabolism

[Modules complete in this genome]
* Valine/isoleucine biosynthesis, pyruvate => valine / 2-oxobutanoate => isoleucine (M00019)
* Isoleucine biosynthesis, threonine => 2-oxobutanoate => isoleucine (M00570)
* Leucine biosynthesis, 2-oxoisovalerate => 2-oxoisocaproate (M00432)
